Organism: Chondrus crispus
Source: MapMan bin assignment (Mercator4 X4, Ensembl Plants 39)

Genes assigned to this bin (1):
- CHC_T00004712001 (hypothetical protein)

MapMan bin: Redox homeostasis > hydrogen peroxide removal > ascorbate-glutathione cycle > glutathione reductase (GR)
Identifier: 10.4.1.4
Parent bin: Redox homeostasis > hydrogen peroxide removal > ascorbate-glutathione cycle
